Nitrate reduction (assimilation) in Acinetobacter parvus DSM 16617 = CIP 108168

Class: Nitrogen metabolism. Proteins placed by automatic annotation (unreviewed entries).

Other members. Genes: F988_01644 (N8RPV0), F988_01346 (N8RSG7)
